# O-Antigen nucleotide sugar biosynthesis - Parvularcula bermudensis
KEGG pathway pbr00541
Organism: Parvularcula bermudensis (Prokaryotes > Bacteria > Alphaproteobacteria > Parvularcula)
Genes are placed on KEGG's reference pathway by orthology. The organism may not use every step.
Only part of this genome's gene assignments is listed here.
Class: Metabolism > Glycan biosynthesis and metabolism

GDP-L-Fuc biosynthesis, GDP-Man => GDP-L-Fuc (module M01016, complete in this genome):
1. GDP-mannose => GDP-4-dehydro-6-deoxy-D-mannose. GDP-mannose <=> GDP-4-dehydro-6-deoxy-D-mannose + H2O (R00888, EC 4.2.1.47). Catalysed by GDPmannose 4,6-dehydratase: PB2503_07414.
2. GDP-4-dehydro-6-deoxy-D-mannose => GDP-L-fucose. GDP-L-fucose + NADP+ <=> GDP-4-dehydro-6-deoxy-D-mannose + NADPH + H+ (R05692, EC 1.1.1.271). Catalysed by GDP-L-fucose synthase: PB2503_07419.

CMP-KDO biosynthesis, ribulose-5P => CMP-KDO (module M00063, partly present):
1. D-Ribulose 5-phosphate <=> D-Arabinose 5-phosphate. D-Arabinose 5-phosphate <=> D-Ribulose 5-phosphate (R01530, EC 5.3.1.13). Catalysed by arabinose-5-phosphate isomerase: PB2503_08444.
2. D-Arabinose 5-phosphate => 3-Deoxy-D-manno-octulosonate 8-phosphate. 3-Deoxy-D-manno-octulosonate 8-phosphate + Orthophosphate <=> Phosphoenolpyruvate + D-Arabinose 5-phosphate + H2O (R03254, EC 2.5.1.55). Catalysed by 2-dehydro-3-deoxyphosphooctonate aldolase (KDO 8-P synthase): PB2503_09234.
3. 3-Deoxy-D-manno-octulosonate 8-phosphate => 3-Deoxy-D-manno-octulosonate. Reaction R03350.
4. 3-Deoxy-D-manno-octulosonate => CMP-3-deoxy-D-manno-octulosonate. CTP + 3-Deoxy-D-manno-octulosonate <=> Diphosphate + CMP-3-deoxy-D-manno-octulosonate (R03351, EC 2.7.7.38). Catalysed by 3-deoxy-manno-octulosonate cytidylyltransferase (CMP-KDO synthetase): PB2503_07754.

Further reactions:
  UDP-glucose => UDP-glucuronate. UDP-glucose + H2O + 2 NAD+ <=> UDP-glucuronate + 2 NADH + 2 H+ (R00286, EC 1.1.1.22). Catalysed by UDPglucose 6-dehydrogenase: PB2503_09164.
  UDP-2-acetamido-2-deoxy-alpha-D-ribo-hex-3-uluronate => UDP-2-acetamido-3-amino-2,3-dideoxy-alpha-D-glucuronate. UDP-2-acetamido-2-deoxy-alpha-D-ribo-hex-3-uluronate + L-Glutamate <=> UDP-2-acetamido-3-amino-2,3-dideoxy-alpha-D-glucuronate + 2-Oxoglutarate (R10141, EC 2.6.1.98). Catalysed by UDP-2-acetamido-2-deoxy-ribo-hexuluronate aminotransferase: PB2503_01347.
  D-Glucose 1-phosphate <=> UDP-glucose. UTP + D-Glucose 1-phosphate <=> Diphosphate + UDP-glucose (R00289, EC 2.7.7.9). Catalysed by UTP--glucose-1-phosphate uridylyltransferase: PB2503_01797.
  N-Acetyl-alpha-D-glucosamine 1-phosphate => UDP-N-acetyl-alpha-D-glucosamine. UTP + N-Acetyl-alpha-D-glucosamine 1-phosphate <=> Diphosphate + UDP-N-acetyl-alpha-D-glucosamine (R00416, EC 2.7.7.23). Catalysed by bifunctional UDP-N-acetylglucosamine pyrophosphorylase / glucosamine-1-phosphate N-acetyltransferase: PB2503_10419.

Modules complete in this genome:
  GDP-L-Fuc biosynthesis, GDP-Man => GDP-L-Fuc (M01016)
